Riboflavin biosynthesis in Usitatibacter palustris

Class: Cofactor biosynthesis. Proteins placed by automatic annotation (unreviewed entries).

Sub-pathway: 2-hydroxy-3-oxobutyl phosphate from D-ribulose 5-phosphate
Step 1 of 1: 3,4-dihydroxy-2-butanone-4-phosphate synthase (EC 4.1.99.12). Genes: ribBA (DSM104440_01532, A0A6M4H5Y6)
  D-ribulose 5-phosphate = (2S)-2-hydroxy-3-oxobutyl phosphate + formate + H(+) [RHEA:18457]

Sub-pathway: 5-amino-6-(D-ribitylamino)uracil from GTP
Step 2 of 4: diaminohydroxyphosphoribosylaminopyrimidine deaminase (EC 3.5.4.26); 5-amino-6-(5-phosphoribosylamino)uracil reductase (EC 1.1.1.193). Genes: ribD (DSM104440_01530, A0A6M4H5F7)
  2,5-diamino-6-hydroxy-4-(5-phosphoribosylamino)-pyrimidine + H2O + H(+) = 5-amino-6-(5-phospho-D-ribosylamino)uracil + NH4(+) [RHEA:21868]
  5-amino-6-(5-phospho-D-ribitylamino)uracil + NADP(+) = 5-amino-6-(5-phospho-D-ribosylamino)uracil + NADPH + H(+) [RHEA:17845]

Sub-pathway: riboflavin from 2-hydroxy-3-oxobutyl phosphate and 5-amino-6-(D-ribitylamino)uracil
Step 1 of 2: 6,7-dimethyl-8-ribityllumazine synthase (EC 2.5.1.78). Genes: ribH (DSM104440_01533, A0A6M4H7Q3)
  (2S)-2-hydroxy-3-oxobutyl phosphate + 5-amino-6-(D-ribitylamino)uracil = 6,7-dimethyl-8-(1-D-ribityl)lumazine + phosphate + 2 H2O + H(+) [RHEA:26152]

Not placed at a step:
Other members. Genes: ribA (DSM104440_02107, A0A6M4H6Y2)
